Organism: Bos grunniens. Proteins placed by automatic annotation (unreviewed entries).

Sub-pathway: (S)-lactate from pyruvate
Step 1 of 1: L-lactate dehydrogenase (EC 1.1.1.27). Genes: A0FH34, A0FH35, LDHC (B3F3K7), B3F3K8, B3F3K9, B3F3L0, B3F3L2, G0Z2N0, G0Z2N1, G0Z2N2, H9T8I9, H9T8J0, ENSBGRG00000001679.1 (A0A8B9W9Z6), ENSBGRG00000003482.1 (A0A8B9WI33)
  (S)-lactate + NAD(+) = pyruvate + NADH + H(+) [RHEA:23444]

Not placed at a step:
Other members. Genes: ENSBGRG00000003482.1 (A0A8B9WCG8), ENSBGRG00000003594.1 (A0A8B9WDH5)

Pathway: pyruvate fermentation to lactate (fermentation) in Bos grunniens.
